Organism: Jatrophihabitans endophyticus. Proteins placed by automatic annotation (unreviewed entries).

Sub-pathway: betaine aldehyde from choline (cytochrome c reductase route)
Step 1 of 1: choline dehydrogenase (EC 1.1.99.1). Genes: SAMN05443575_0495 (A0A1M5D992)
  choline + A = betaine aldehyde + AH2 [RHEA:17433]

Pathway: betaine biosynthesis via choline pathway (amine and polyamine biosynthesis) in Jatrophihabitans endophyticus.
